L-arginine biosynthesis in Aliiroseovarius halocynthiae

Class: Amino-acid biosynthesis. Proteins placed by automatic annotation (unreviewed entries).

Sub-pathway: N(2)-acetyl-L-ornithine from L-glutamate
Step 1 of 4: amino-acid N-acetyltransferase (EC 2.3.1.1); glutamate N-acetyltransferase (EC 2.3.1.35). Genes: argJ (FIL88_12950, A0A545SNQ8)
  L-glutamate + acetyl-CoA = N-acetyl-L-glutamate + CoA + H(+) [RHEA:24292]
  N(2)-acetyl-L-ornithine + L-glutamate = N-acetyl-L-glutamate + L-ornithine [RHEA:15349]
Step 2 of 4: acetylglutamate kinase (EC 2.7.2.8). Genes: argB (FIL88_01530, A0A545SXW2)
  N-acetyl-L-glutamate + ATP = N-acetyl-L-glutamyl 5-phosphate + ADP [RHEA:14629]
Step 3 of 4: N-acetyl-gamma-glutamyl-phosphate reductase (EC 1.2.1.38). Genes: argC (FIL88_04015, A0A545SUW6)
  N-acetyl-L-glutamate 5-semialdehyde + phosphate + NADP(+) = N-acetyl-L-glutamyl 5-phosphate + NADPH + H(+) [RHEA:21588]
Step 4 of 4: acetylornithine transaminase (EC 2.6.1.11). Genes: argD (FIL88_00845, A0A545SZU1)
  N(2)-acetyl-L-ornithine + 2-oxoglutarate = N-acetyl-L-glutamate 5-semialdehyde + L-glutamate [RHEA:18049]

Sub-pathway: carbamoyl phosphate from bicarbonate
Step 1 of 1: carbamoyl-phosphate synthase (glutamine-hydrolyzing) (EC 6.3.5.5). Genes: carA (FIL88_09755, A0A545SR95)
  hydrogencarbonate + L-glutamine + 2 ATP + H2O = carbamoyl phosphate + L-glutamate + 2 ADP + phosphate + 2 H(+) [RHEA:18633]
  L-glutamine + H2O = L-glutamate + NH4(+) [RHEA:15889]
Step 1 of 1: carbamoyl-phosphate synthase (glutamine-hydrolyzing) (EC 6.3.5.5); carbamoyl-phosphate synthase (ammonia) (EC 6.3.4.16). Genes: carB (FIL88_00795, A0A545SZS9)
  hydrogencarbonate + L-glutamine + 2 ATP + H2O = carbamoyl phosphate + L-glutamate + 2 ADP + phosphate + 2 H(+) [RHEA:18633]
  hydrogencarbonate + NH4(+) + 2 ATP = carbamoyl phosphate + 2 ADP + phosphate + 2 H(+) [RHEA:18029]

Sub-pathway: L-arginine from L-ornithine and carbamoyl phosphate
Step 2 of 3: argininosuccinate synthase (EC 6.3.4.5). Genes: argG (FIL88_12690, A0A545SNM4)
  L-citrulline + L-aspartate + ATP = 2-(N(omega)-L-arginino)succinate + AMP + diphosphate + H(+) [RHEA:10932]
Step 3 of 3: argininosuccinate lyase (EC 4.3.2.1). Genes: argH (FIL88_00610, A0A545SZT5)
  2-(N(omega)-L-arginino)succinate = fumarate + L-arginine [RHEA:24020]
